Metabolic network seed_Seed243274_1 of Thermotoga maritima (strain ATCC 43589 / DSM 3109 / JCM 10099 / NBRC 100826 / MSB8): one group of reactions.

- (S)-2-Aceto-2-hydroxybutanoate pyruvate-lyase (carboxylating) (rxn03194): 2-oxobutanoate + 2-(1-hydroxyethyl)thiamine diphosphate <=> thiamine diphosphate + (S)-2-ethyl-2-hydroxy-3-oxobutanoate [cytoplasm]. Genes: peg.542 and peg.543
- Sedoheptulose-7-phosphate:D-glyceraldehyde-3-phosphate glycolaldehyde transferase (rxn01200): alpha-D-ribofuranose 5-phosphate + D-xylulose 5-phosphate <=> D-glyceraldehyde 3-phosphate + 2 H(+) + D-sedoheptulose 7-phosphate [cytoplasm]. Genes: peg.1743 or (peg.945 and peg.946)
- 2-Acetolactate pyruvate-lyase (carboxylating) (rxn02185): (2S)-2-acetolactate + thiamine diphosphate <=> 2-(1-hydroxyethyl)thiamine diphosphate + pyruvate [cytoplasm]. Genes: peg.542 and peg.543
- D-Fructose 6-phosphate:D-glyceraldehyde-3-phosphate glycolaldehyde transferase (rxn00785): beta-D-fructose 6-phosphate + D-glyceraldehyde 3-phosphate <=> D-xylulose 5-phosphate + D-erythrose 4-phosphate [cytoplasm]. Genes: peg.1743 or (peg.945 and peg.946)
- sedoheptulose-7-phosphate:D-glyceraldehyde-3-phosphate glyceronetransferase (rxn01333): beta-D-fructose 6-phosphate + D-erythrose 4-phosphate <=> D-glyceraldehyde 3-phosphate + D-sedoheptulose 7-phosphate [cytoplasm]. Genes: peg.291
- 1-Deoxy-D-xylulose-5-phosphate pyruvate-lyase (carboxylating) (rxn03909): D-glyceraldehyde 3-phosphate + H(+) + pyruvate => CO2 + 1-deoxy-D-xylulose 5-phosphate [cytoplasm]. Genes: peg.1751

Group: Transferases: transferring aldehyde or ketonic groups (EC 2.2)
